Pathway: Integrated stress response (ISR) signaling pathway - Clostridium isatidis
KEGG pathway cia04156
Organism: Clostridium isatidis (Prokaryotes > Bacteria > Clostridia > Clostridium)
The steps and any description are KEGG's general ones. This genome's genes are matched to them by orthology.
Class: Cellular Processes > Cell growth and death

Genes
  BEN51_13235: molecular chaperone HtpG [K04079]
  BEN51_00055: tRNA-Met [K14230]
  BEN51_00825: tRNA-Met [K14230]
  BEN51_00830: tRNA-Met [K14230]
  BEN51_00840: tRNA-Met [K14230]
  BEN51_00845: tRNA-Met [K14230]
  BEN51_06680: tRNA-Met [K14230]
  BEN51_12805: tRNA-Met [K14230]
  BEN51_09325: molecular chaperone DnaK [K04043]
  BEN51_01925: chaperonin GroL [K04077; EC 5.6.1.7]
